Growth and developmental processes

Organism: Oryza officinalis
Source: Plant Reactome R-OOF-9030769; GO: developmental process (GO:0032502)

Inferred computationally, by protein orthology, from the curated rice pathway; names of forms and residue numbers follow that pathway's proteins.

Contains the pathways:
- Reproductive structure development
- Vegetative structure development

Genes (sub-pathways included) (388): OfLcomp1009_c0_seq1, OfLcomp1009_c0_seq10, OfLcomp1009_c0_seq12, OfLcomp1009_c0_seq2, OfLcomp1009_c0_seq3, OfLcomp1009_c0_seq4, OfLcomp1009_c0_seq5, OfLcomp1009_c0_seq6, OfLcomp1009_c0_seq7, OfLcomp1009_c0_seq8, OfLcomp1009_c0_seq9, OfLcomp10175_c0_seq1, OfLcomp10238_c0_seq1, OfLcomp10238_c0_seq2, OfLcomp10341_c0_seq1, OfLcomp10538_c0_seq1, OfLcomp105624_c0_seq1, OfLcomp11454_c0_seq1, OfLcomp11700_c0_seq1, OfLcomp11815_c0_seq1, OfLcomp11947_c0_seq2, OfLcomp121525_c0_seq1, OfLcomp121525_c0_seq2, OfLcomp121889_c0_seq1, OfLcomp12734_c0_seq1, OfLcomp12734_c0_seq2, OfLcomp12734_c0_seq3, OfLcomp12734_c0_seq4, OfLcomp12740_c0_seq1, OfLcomp127539_c0_seq1, OfLcomp12883_c0_seq1, OfLcomp12883_c0_seq3, OfLcomp1312_c0_seq1, OfLcomp134483_c0_seq1, OfLcomp13460_c0_seq1, OfLcomp13828_c0_seq2, OfLcomp13828_c0_seq3, OfLcomp13828_c0_seq4, OfLcomp13828_c0_seq5, OfLcomp1407_c0_seq1, OfLcomp14146_c0_seq1, OfLcomp14146_c0_seq2, OfLcomp14168_c0_seq1, OfLcomp143197_c0_seq1, OfLcomp14499_c0_seq1, OfLcomp14694_c0_seq1, OfLcomp15077_c0_seq3, OfLcomp152833_c0_seq1, OfLcomp15681_c0_seq3, OfLcomp15681_c0_seq4, OfLcomp1597_c0_seq1, OfLcomp16594_c0_seq1, OfLcomp16595_c0_seq1, OfLcomp16595_c0_seq2, OfLcomp16688_c0_seq1, OfLcomp16688_c0_seq2, OfLcomp16733_c0_seq1, OfLcomp169874_c0_seq1, OfLcomp170454_c0_seq1, OfLcomp17299_c0_seq1, OfLcomp17299_c0_seq2, OfLcomp17513_c0_seq9, OfLcomp1759_c0_seq1, OfLcomp1759_c0_seq2, OfLcomp1759_c0_seq3, OfLcomp1759_c0_seq4, OfLcomp1759_c0_seq5, OfLcomp1759_c0_seq6, OfLcomp1759_c0_seq7, OfLcomp17790_c0_seq1, OfLcomp1827_c0_seq1, OfLcomp1827_c0_seq3, OfLcomp1827_c0_seq4, OfLcomp18948_c0_seq5, OfLcomp190179_c0_seq1, OfLcomp19223_c0_seq1, OfLcomp19223_c0_seq10, OfLcomp19223_c0_seq11, OfLcomp19223_c0_seq12, OfLcomp19223_c0_seq13, OfLcomp19223_c0_seq14, OfLcomp19223_c0_seq15, OfLcomp19223_c0_seq16, OfLcomp19223_c0_seq17, OfLcomp19223_c0_seq18, OfLcomp19223_c0_seq2, OfLcomp19223_c0_seq3, OfLcomp19223_c0_seq4, OfLcomp19223_c0_seq5, OfLcomp19223_c0_seq6, OfLcomp19223_c0_seq7, OfLcomp19223_c0_seq8, OfLcomp19223_c0_seq9, OfLcomp193313_c0_seq1, OfLcomp194332_c0_seq1, OfLcomp194332_c0_seq2, OfLcomp1965_c0_seq1, OfLcomp1965_c0_seq2, OfLcomp19831_c0_seq1, OfLcomp201556_c0_seq1, OfLcomp20395_c0_seq1, OfLcomp20455_c0_seq1, OfLcomp20455_c0_seq2, OfLcomp20496_c0_seq1, OfLcomp20750_c0_seq3, OfLcomp2126_c0_seq1, OfLcomp2126_c0_seq2, OfLcomp21518_c0_seq1, OfLcomp230755_c0_seq1, OfLcomp237616_c0_seq1, OfLcomp2478_c0_seq1, OfLcomp2478_c0_seq2, OfLcomp2478_c0_seq3, OfLcomp2478_c0_seq4, OfLcomp25409_c0_seq1, OfLcomp25955_c0_seq1, OfLcomp25955_c0_seq2, OfLcomp265264_c0_seq1, OfLcomp26910_c0_seq1, OfLcomp26910_c0_seq2, OfLcomp26910_c0_seq3, OfLcomp26910_c0_seq4, OfLcomp26910_c0_seq5, OfLcomp27093_c0_seq1, OfLcomp27178_c0_seq1, OfLcomp27178_c0_seq2, OfLcomp27552_c0_seq1, OfLcomp27552_c0_seq2, OfLcomp2758_c0_seq1, OfLcomp2758_c0_seq2, OfLcomp2841_c0_seq1, OfLcomp28815_c0_seq1, OfLcomp29184_c1_seq1, OfLcomp29184_c1_seq2, OfLcomp2941_c0_seq2, OfLcomp296701_c0_seq1, OfLcomp29691_c0_seq1, OfLcomp304161_c0_seq1, OfLcomp30650_c0_seq1, OfLcomp30772_c0_seq1, OfLcomp30772_c0_seq2, OfLcomp30772_c0_seq3, OfLcomp30772_c0_seq4, OfLcomp30772_c0_seq6, OfLcomp3160_c0_seq1, OfLcomp3170_c1_seq104, OfLcomp3170_c1_seq110, OfLcomp3170_c1_seq14, OfLcomp3170_c1_seq17, OfLcomp3170_c1_seq71, OfLcomp3190_c0_seq1, OfLcomp3190_c0_seq2, OfLcomp320865_c0_seq1, OfLcomp32113_c0_seq1, OfLcomp3299_c0_seq1, OfLcomp3299_c0_seq2, OfLcomp3330_c0_seq1, OfLcomp3330_c0_seq2, OfLcomp3382_c0_seq1, OfLcomp3382_c0_seq2, OfLcomp3382_c0_seq3, OfLcomp3382_c0_seq4, OfLcomp3382_c0_seq5, OfLcomp3382_c0_seq6, OfLcomp34098_c0_seq2, OfLcomp34098_c0_seq3, OfLcomp34679_c0_seq1, OfLcomp347953_c0_seq1, OfLcomp351028_c0_seq1, OfLcomp35341_c0_seq1, OfLcomp3561_c1_seq2, OfLcomp3593_c0_seq1, OfLcomp3593_c0_seq2, OfLcomp3593_c0_seq3, OfLcomp359_c0_seq1, OfLcomp359_c0_seq2, OfLcomp359_c0_seq3, OfLcomp359_c0_seq4, OfLcomp364321_c0_seq1, OfLcomp36492_c0_seq1, OfLcomp36492_c0_seq2, OfLcomp36608_c0_seq1, OfLcomp36608_c0_seq2, OfLcomp373_c0_seq1, OfLcomp38046_c0_seq1, OfLcomp3952_c0_seq1, OfLcomp3974_c0_seq1, OfLcomp40263_c0_seq1, OfLcomp40263_c0_seq2, OfLcomp41255_c0_seq4, OfLcomp41255_c0_seq5, OfLcomp42063_c0_seq1, OfLcomp42063_c0_seq2, OfLcomp4236_c0_seq1, OfLcomp4236_c0_seq2, OfLcomp42681_c0_seq3, OfLcomp43796_c0_seq1, OfLcomp447_c0_seq1, OfLcomp4542_c0_seq1, OfLcomp4556_c0_seq1, OfLcomp457098_c0_seq1, OfLcomp4571_c0_seq1, OfLcomp457_c0_seq1, OfLcomp457_c0_seq10, OfLcomp457_c0_seq11, OfLcomp457_c0_seq12, OfLcomp457_c0_seq13, OfLcomp457_c0_seq14, OfLcomp457_c0_seq15, OfLcomp457_c0_seq16, OfLcomp457_c0_seq17, OfLcomp457_c0_seq18, OfLcomp457_c0_seq19, OfLcomp457_c0_seq2, OfLcomp457_c0_seq20, OfLcomp457_c0_seq21, OfLcomp457_c0_seq22, OfLcomp457_c0_seq23, OfLcomp457_c0_seq24, OfLcomp457_c0_seq25, OfLcomp457_c0_seq26, OfLcomp457_c0_seq27, OfLcomp457_c0_seq28, OfLcomp457_c0_seq29, OfLcomp457_c0_seq3, OfLcomp457_c0_seq30, OfLcomp457_c0_seq31, OfLcomp457_c0_seq32, OfLcomp457_c0_seq33, OfLcomp457_c0_seq34, OfLcomp457_c0_seq35, OfLcomp457_c0_seq36, OfLcomp457_c0_seq37, OfLcomp457_c0_seq38, OfLcomp457_c0_seq39, OfLcomp457_c0_seq4, OfLcomp457_c0_seq40, OfLcomp457_c0_seq5, OfLcomp457_c0_seq6, OfLcomp457_c0_seq7, OfLcomp457_c0_seq8, OfLcomp457_c0_seq9, OfLcomp46481_c1_seq1, OfLcomp46481_c1_seq2, OfLcomp46481_c1_seq3, OfLcomp46481_c1_seq4, OfLcomp46481_c1_seq5, OfLcomp46481_c1_seq6, OfLcomp4703_c0_seq1, OfLcomp4703_c0_seq2, OfLcomp478143_c0_seq1, OfLcomp481387_c0_seq1, OfLcomp4866_c0_seq1, OfLcomp4997_c0_seq1, OfLcomp5037_c0_seq1, OfLcomp50554_c0_seq1, OfLcomp5057_c0_seq1, OfLcomp5057_c0_seq2, OfLcomp5057_c0_seq3, OfLcomp5057_c0_seq4, OfLcomp5075_c0_seq1, OfLcomp5075_c0_seq2, OfLcomp51378_c0_seq1, OfLcomp51378_c0_seq2, OfLcomp52010_c0_seq1, OfLcomp52010_c0_seq2, OfLcomp52010_c0_seq3, OfLcomp52010_c0_seq4, OfLcomp52707_c0_seq1, OfLcomp53_c1_seq2, OfLcomp53_c1_seq3, OfLcomp54876_c0_seq2, OfLcomp54876_c0_seq5, OfLcomp54876_c0_seq6, OfLcomp5561_c0_seq10, OfLcomp5561_c0_seq11, OfLcomp5561_c0_seq12, OfLcomp5561_c0_seq3, OfLcomp5561_c0_seq4, OfLcomp5561_c0_seq6, OfLcomp5561_c0_seq7, OfLcomp5561_c0_seq8, OfLcomp5561_c0_seq9, OfLcomp55986_c0_seq1, OfLcomp56215_c0_seq1, OfLcomp56398_c0_seq1, OfLcomp5642_c0_seq1, OfLcomp56710_c0_seq1, OfLcomp5815_c0_seq1, OfLcomp5820_c0_seq1, OfLcomp5820_c0_seq2, OfLcomp5833_c0_seq2, OfLcomp5833_c0_seq3, OfLcomp5833_c0_seq5, OfLcomp5954_c0_seq2, OfLcomp59736_c0_seq1, OfLcomp5986_c0_seq1, OfLcomp5986_c0_seq2, OfLcomp60035_c0_seq1, OfLcomp60390_c0_seq1, OfLcomp60485_c0_seq1, OfLcomp60485_c0_seq2, OfLcomp60636_c0_seq1, OfLcomp619068_c0_seq1, OfLcomp631056_c0_seq1, OfLcomp63257_c0_seq1, OfLcomp633_c0_seq1, OfLcomp633_c0_seq2, OfLcomp6347_c0_seq1, OfLcomp6347_c0_seq2, OfLcomp63557_c0_seq1, OfLcomp639770_c0_seq1, OfLcomp6576_c0_seq4, OfLcomp6576_c0_seq5, OfLcomp6660_c0_seq2, OfLcomp6724_c0_seq1, OfLcomp67331_c0_seq2, OfLcomp6958_c1_seq1, OfLcomp7005_c0_seq1, OfLcomp704_c0_seq1, OfLcomp7293_c0_seq1, OfLcomp75074_c0_seq1, OfLcomp75352_c0_seq1, OfLcomp7542_c0_seq4, OfLcomp77221_c0_seq1, OfLcomp77221_c0_seq3, OfLcomp7725_c0_seq1, OfLcomp7836_c0_seq1, OfLcomp7836_c0_seq2, OfLcomp7836_c0_seq3, OfLcomp786983_c0_seq1, OfLcomp7969_c0_seq1, OfLcomp7969_c0_seq2, OfLcomp80224_c0_seq1, OfLcomp8070_c0_seq1, OfLcomp829_c0_seq1, OfLcomp83180_c0_seq1, OfLcomp83180_c0_seq2, OfLcomp8350_c0_seq3, OfLcomp8371_c0_seq1, OfLcomp8371_c0_seq2, OfLcomp84324_c0_seq1, OfLcomp84409_c0_seq1, OfLcomp84852_c0_seq1, OfLcomp878_c0_seq1, OfLcomp89047_c0_seq1, OfLcomp9153_c0_seq1, OfLcomp9153_c0_seq2, OfLcomp91608_c0_seq1, OfLcomp9169_c0_seq1, OfLcomp91786_c0_seq1, OfLcomp9191_c0_seq1, OfLcomp9191_c0_seq10, OfLcomp9191_c0_seq11, OfLcomp9191_c0_seq12, OfLcomp9191_c0_seq13, OfLcomp9191_c0_seq14, OfLcomp9191_c0_seq15, OfLcomp9191_c0_seq16, OfLcomp9191_c0_seq2, OfLcomp9191_c0_seq3, OfLcomp9191_c0_seq4, OfLcomp9191_c0_seq5, OfLcomp9191_c0_seq6, OfLcomp9191_c0_seq7, OfLcomp9191_c0_seq8, OfLcomp9191_c0_seq9, OfLcomp9258_c0_seq1, OfLcomp9258_c0_seq2, OfLcomp936_c0_seq1, OfLcomp936_c0_seq2, OfLcomp936_c0_seq3, OfLcomp9420_c0_seq1, OfLcomp9420_c0_seq2, OfLcomp9420_c0_seq3, OfLcomp9420_c0_seq4, OfLcomp9427_c0_seq3, OfLcomp9437_c0_seq1, OfLcomp9521_c0_seq1, OfLcomp9521_c0_seq2, OfLcomp9706_c0_seq1, OfLcomp9706_c0_seq2, OfLcomp9706_c0_seq3, OfLcomp9706_c0_seq4, OfLcomp9706_c0_seq5, OfLcomp9706_c0_seq6, OfLcomp98314_c0_seq1, OfLcomp9899_c0_seq1